Phytohormone action > gibberellin > modification and degradation > SAM-dependent carboxyl methyltransferase (GAMT)
Acer truncatum, MapMan bin assignment (PLAZA 5.0)

Identifier: 11.6.3.2
Parent bin: Phytohormone action > gibberellin > modification and degradation

Genes assigned to this bin (3):
- Atru.chr3.2038
- Atru.chr2.3554
- Atru.chr2.3535
